Organism: Crypturellus undulatus. Proteins placed by automatic annotation (unreviewed entries).

Sub-pathway: D-fructose 6-phosphate from N-acetylneuraminate
Step 4 of 5: N-acetylglucosamine-6-phosphate deacetylase (EC 3.5.1.25). Genes: Amdhd2 (CRYUND_R05198, A0A7K4L6M6)
  N-acetyl-D-glucosamine 6-phosphate + H2O = D-glucosamine 6-phosphate + acetate [RHEA:22936]

Pathway: N-acetylneuraminate degradation (amino-sugar metabolism) in Crypturellus undulatus.
